Purine nucleoside salvage in Pedobacter psychrodurus

Class: Purine metabolism. Proteins placed by automatic annotation (unreviewed entries).

Other members. Genes: EZ456_24150 (A0A4R0PG60)
